One subsystem of EMBL GEMs Flavobacterium psychrophilum JIP02 86, a genome-scale metabolic model of Flavobacterium psychrophilum JIP02 86: 4 reactions and 4 genes.
The model file names no subsystems; reactions are grouped by the subsystem or pathway that their identifiers have in BiGG, VMH, KEGG or MetaCyc, so a group may be only a fragment of its pathway.

reaction | equation | compartment | EC | gene rule | PMID
Adenylate kinase (Inorganic triphosphate) | AMP + Inorganic triphosphate ⇌ ADP + Diphosphate | cytosol | 2.7.4.3 | YP_001296253.1 | -
CMP deaminase | CMP + H+ + H2O → Ammonium + UMP | cytosol | 3.5.4.12 | YP_001295393.1 | -
CTP synthase  NH3 | ATP + Ammonium + UTP → ADP + CTP + 2 H+ + Phosphate | cytosol | 6.3.4.2 | YP_001296767.1 | -
5-Methylcytosine aminohydrolase | H+ + H2O + 5-Methylcytosine ⇌ Ammonium + Thymine | cytosol | 3.5.4.1 | YP_001295211.1 | -

Subsystem: Nucleotide Metabolism